Organism: Undibacter mobilis. Proteins placed by automatic annotation (unreviewed entries).

Sub-pathway: L-histidine from 5-phospho-alpha-D-ribose 1-diphosphate
Step 1 of 9: ATP phosphoribosyltransferase (EC 2.4.2.17). Genes: hisG (DXH78_10240, A0A371BBD7)
  1-(5-phospho-beta-D-ribosyl)-ATP + diphosphate = 5-phospho-alpha-D-ribose 1-diphosphate + ATP [RHEA:18473]
Step 2 of 9: phosphoribosyl-ATP diphosphatase (EC 3.6.1.31). Genes: hisE (DXH78_03370, A0A371B863), hisE (DXH78_05405, A0A371B9L9)
  1-(5-phospho-beta-D-ribosyl)-ATP + H2O = 1-(5-phospho-beta-D-ribosyl)-5'-AMP + diphosphate + H(+) [RHEA:22828]
Step 3 of 9: phosphoribosyl-AMP cyclohydrolase (EC 3.5.4.19); phosphoribosyl-ATP diphosphatase (EC 3.6.1.31). Genes: hisI (DXH78_12700, A0A371BCK8)
  1-(5-phospho-beta-D-ribosyl)-5'-AMP + H2O = 1-(5-phospho-beta-D-ribosyl)-5-[(5-phospho-beta-D-ribosylamino)methylideneamino]imidazole-4-carboxamide [RHEA:20049]
  1-(5-phospho-beta-D-ribosyl)-ATP + H2O = 1-(5-phospho-beta-D-ribosyl)-5'-AMP + diphosphate + H(+) [RHEA:22828]
Step 4 of 9: 1-(5-phosphoribosyl)-5-[(5-phosphoribosylamino)methylideneamino]imidazole-4-carboxamide isomerase (EC 5.3.1.16). Genes: hisA (DXH78_05395, A0A371BDN7)
  1-(5-phospho-beta-D-ribosyl)-5-[(5-phospho-beta-D-ribosylamino)methylideneamino]imidazole-4-carboxamide = 5-[(5-phospho-1-deoxy-D-ribulos-1-ylimino)methylamino]-1-(5-phospho-beta-D-ribosyl)imidazole-4-carboxamide [RHEA:15469]
Step 5 of 9: imidazole glycerol-phosphate synthase (EC 4.3.2.10). Genes: hisF (DXH78_05400, A0A371B924)
  5-[(5-phospho-1-deoxy-D-ribulos-1-ylimino)methylamino]-1-(5-phospho-beta-D-ribosyl)imidazole-4-carboxamide + L-glutamine = D-erythro-1-(imidazol-4-yl)glycerol 3-phosphate + 5-amino-1-(5-phospho-beta-D-ribosyl)imidazole-4-carboxamide + L-glutamate + H(+) [RHEA:24793]
Step 5 of 9: imidazole glycerol-phosphate synthase (EC 4.3.2.10); glutaminase (EC 3.5.1.2). Genes: hisH (DXH78_05390, A0A371B8Z1)
  5-[(5-phospho-1-deoxy-D-ribulos-1-ylimino)methylamino]-1-(5-phospho-beta-D-ribosyl)imidazole-4-carboxamide + L-glutamine = D-erythro-1-(imidazol-4-yl)glycerol 3-phosphate + 5-amino-1-(5-phospho-beta-D-ribosyl)imidazole-4-carboxamide + L-glutamate + H(+) [RHEA:24793]
  L-glutamine + H2O = L-glutamate + NH4(+) [RHEA:15889]
Step 6 of 9: imidazoleglycerol-phosphate dehydratase (EC 4.2.1.19). Genes: hisB (DXH78_05380, A0A371B993)
  D-erythro-1-(imidazol-4-yl)glycerol 3-phosphate = 3-(imidazol-4-yl)-2-oxopropyl phosphate + H2O [RHEA:11040]
Step 7 of 9: histidinol-phosphate transaminase (EC 2.6.1.9). Genes: hisC (DXH78_02305, A0A371B7E3)
  L-histidinol phosphate + 2-oxoglutarate = 3-(imidazol-4-yl)-2-oxopropyl phosphate + L-glutamate [RHEA:23744]
Step 8 of 9: histidinol-phosphatase (EC 3.1.3.15). Genes: hisN (DXH78_01700, A0A371B745)
  L-histidinol phosphate + H2O = L-histidinol + phosphate [RHEA:14465]
Step 9 of 9: histidinol dehydrogenase (EC 1.1.1.23). Genes: hisD (DXH78_02835, A0A371B7W1)
  L-histidinol + 2 NAD(+) + H2O = L-histidine + 2 NADH + 3 H(+) [RHEA:20641]

Pathway: L-histidine biosynthesis (amino-acid biosynthesis) in Undibacter mobilis.
